Translation factors in Pandoraea pnomenusa 3kgm

Genome GCF_000590495.2 (Betaproteobacteria); 11 of 21 orthologous groups present.

- TufA, Translation elongation factor EF-Tu, a GTPase (COG0050): U875_RS00045 (WP_023593795.1, 396 aa), U875_RS00205 (WP_023593823.1, 402 aa)
- Pth, Peptidyl-tRNA hydrolase (COG0193; EC 3.1.1.29): U875_RS20515 (WP_023597775.1, 202 aa)
  an N-acyl-L-alpha-aminoacyl-tRNA + H2O = an N-acyl-L-amino acid + a tRNA + H(+)
- PrfA, Protein chain release factor RF1 (COG0216): U875_RS01180 (WP_023594001.1, 360 aa)
- Efp, Translation elongation factor P (EF-P)/translation initiation factor 5A (eIF-5A) (COG0231): U875_RS03450 (WP_023594429.1, 185 aa)
- Tsf, Translation elongation factor EF-Ts (COG0264): U875_RS12725 (WP_023596247.1, 293 aa)
- InfC, Translation initiation factor IF-3 (COG0290): U875_RS09005 (WP_080685128.1, 175 aa)
- InfA, Translation initiation factor IF-1 (COG0361): U875_RS01095 (WP_010808709.1, 73 aa)
- FusA, Translation elongation factor EF-G, a GTPase (COG0480): U875_RS00200 (WP_023593822.1, 700 aa), U875_RS13475 (WP_023596394.1, 698 aa)
- InfB, Translation initiation factor IF-2, a GTPase (COG0532): U875_RS13160 (WP_023596336.1, 982 aa)
- PrfB, Protein chain release factor PrfB (COG1186): U875_RS11925 (WP_023596094.1, 137 aa), U875_RS14945 (WP_174234927.1, 367 aa)
- SelB, Selenocysteine-specific translation elongation factor SelB (COG3276): U875_RS15965 (WP_023596888.1, 637 aa)
Not found in this genome: SUI1 (COG0023), SUI2 (COG1093), GCD2 (COG1184), eRF1 (COG1503), GCD7 (COG1601), TIF6 (COG1976), EFB1 (COG2092), PrfC (COG4108), TEF1 (COG5256), GCD11 (COG5257)
